Vesicle trafficking
Marchantia polymorpha, MapMan bin assignment (PLAZA 5.0)

Identifier: 22
Child terms with annotated genes: Vesicle trafficking > ER export trafficking (20); Vesicle trafficking > Golgi-ER retrograde trafficking (24); Vesicle trafficking > post-Golgi trafficking (163); Vesicle trafficking > endocytic trafficking (37); Vesicle trafficking > exocytic trafficking (20)

Vesicle trafficking > ER export trafficking (20):
Mapoly0001s0292, Mapoly0002s0104, Mapoly0003s0232, Mapoly0005s0169, Mapoly0006s0106, Mapoly0009s0021, Mapoly0009s0042, Mapoly0009s0085, Mapoly0010s0129, Mapoly0012s0171, Mapoly0052s0059, Mapoly0068s0040, Mapoly0068s0081, Mapoly0080s0042, Mapoly0082s0050, Mapoly0082s0086, Mapoly0090s0064, Mapoly0124s0019, Mapoly0130s0031, Mapoly0156s0008

Vesicle trafficking > Golgi-ER retrograde trafficking (24):
Mapoly0002s0056 Mapoly0003s0046 Mapoly0004s0108 Mapoly0005s0013 Mapoly0005s0083 Mapoly0006s0304 Mapoly0007s0005 Mapoly0007s0274 Mapoly0009s0222 Mapoly0014s0022 Mapoly0014s0173 Mapoly0022s0045 Mapoly0022s0125 Mapoly0028s0076 Mapoly0033s0073 Mapoly0035s0069 Mapoly0044s0129 Mapoly0047s0091 Mapoly0082s0010 Mapoly0086s0049 Mapoly0087s0038 Mapoly0109s0022 Mapoly0143s0007 Mapoly0151s0016

Vesicle trafficking > post-Golgi trafficking (163):
Mapoly0115s0070, Mapoly0179s0009, Mapoly0071s0114, Mapoly0075s0069, Mapoly0075s0041, Mapoly0130s0022, Mapoly0032s0002, Mapoly0091s0001, Mapoly0047s0046, Mapoly0041s0037, Mapoly0001s0062, Mapoly0007s0130, Mapoly0111s0055, Mapoly0005s0226, Mapoly0072s0030, Mapoly0140s0008, Mapoly0001s0255, Mapoly0072s0011, Mapoly0054s0015, Mapoly0052s0125, Mapoly0167s0019, Mapoly0042s0041, Mapoly0019s0067, Mapoly0165s0018, Mapoly0033s0169,
Mapoly0946s0001, Mapoly0111s0053, Mapoly0046s0105, MapolyY_A0041, Mapoly0045s0097, Mapoly0065s0006, Mapoly0008s0225, Mapoly0170s0032, Mapoly0030s0152, Mapoly0035s0138, Mapoly0014s0145, Mapoly0023s0169, Mapoly0052s0123, Mapoly0056s0112, Mapoly0141s0004, Mapoly0078s0040, Mapoly0002s0075, Mapoly0016s0005, Mapoly0032s0079, Mapoly0114s0021, Mapoly0072s0094, Mapoly0021s0009, Mapoly0007s0069, Mapoly0057s0033, Mapoly0003s0171,
Mapoly0133s0009, Mapoly0076s0053, Mapoly0013s0177, Mapoly0013s0061, Mapoly0031s0037, Mapoly0031s0138, Mapoly0124s0020, Mapoly0064s0109, Mapoly0053s0031, Mapoly0044s0050, Mapoly0008s0224, Mapoly0001s0490, Mapoly0001s0296, Mapoly0117s0001, Mapoly0083s0064, Mapoly0202s0008, Mapoly0044s0052, Mapoly0018s0008, Mapoly0010s0009, Mapoly0003s0313, Mapoly0055s0017, Mapoly0009s0040, Mapoly0030s0155, Mapoly0061s0004, Mapoly0074s0013,
Mapoly0095s0011, Mapoly0001s0234, Mapoly0127s0017, Mapoly0003s0258, Mapoly0004s0279, Mapoly0079s0013, Mapoly0013s0056, Mapoly0045s0037, Mapoly0038s0006, Mapoly0024s0083, Mapoly0063s0095, Mapoly0019s0033, Mapoly0150s0014, Mapoly0199s0021, Mapoly0046s0085, Mapoly0006s0109, Mapoly0224s0002, Mapoly0059s0063, Mapoly0026s0045, Mapoly0002s0129, Mapoly0038s0012, Mapoly0036s0134, Mapoly0167s0022, Mapoly0016s0161, Mapoly0002s0178,
Mapoly0085s0031, Mapoly0015s0029, Mapoly0004s0238, Mapoly0036s0047, Mapoly0065s0050, Mapoly0008s0223, Mapoly0116s0012, Mapoly0077s0027, Mapoly0053s0062, Mapoly0008s0227, Mapoly0022s0096, Mapoly0036s0102, Mapoly0011s0005, Mapoly0034s0016, Mapoly0053s0042, Mapoly0002s0295, Mapoly0002s0103, Mapoly0077s0054, Mapoly0033s0064, Mapoly0104s0033, Mapoly0091s0053, Mapoly0038s0024, Mapoly0023s0085, Mapoly0160s0027, Mapoly0187s0013,
Mapoly0140s0004, Mapoly0101s0013, Mapoly0055s0097, Mapoly0007s0067, Mapoly0088s0018, Mapoly0097s0028, Mapoly0115s0011, Mapoly0015s0202, Mapoly0008s0229, Mapoly0055s0091, Mapoly0009s0005, Mapoly0042s0078, Mapoly0022s0120, Mapoly0013s0180, Mapoly0062s0097, Mapoly0001s0514, Mapoly0001s0245, Mapoly0023s0071, Mapoly0031s0124, Mapoly0004s0228, Mapoly0028s0025, Mapoly0019s0137, Mapoly0011s0004, Mapoly0029s0138, Mapoly0011s0120,
Mapoly0097s0078, Mapoly0052s0038, Mapoly0063s0003, Mapoly0063s0097, Mapoly0056s0046, Mapoly0060s0014, Mapoly0163s0015, Mapoly0100s0023, Mapoly0050s0009, Mapoly0014s0021, Mapoly0151s0003, Mapoly0122s0006, Mapoly0038s0064

Vesicle trafficking > endocytic trafficking (37):
Mapoly0002s0091, Mapoly0004s0039, Mapoly0004s0114, Mapoly0004s0140, Mapoly0004s0185, Mapoly0007s0150, Mapoly0012s0164, Mapoly0013s0110, Mapoly0015s0174, Mapoly0016s0116, Mapoly0027s0043, Mapoly0027s0118, Mapoly0029s0053, Mapoly0030s0083, Mapoly0043s0080, Mapoly0051s0019, Mapoly0053s0010, Mapoly0054s0094, Mapoly0055s0078, Mapoly0064s0038, Mapoly0065s0071, Mapoly0069s0031, Mapoly0070s0080, Mapoly0072s0023, Mapoly0073s0065,
Mapoly0081s0078, Mapoly0084s0027, Mapoly0085s0003, Mapoly0085s0004, Mapoly0102s0021, Mapoly0105s0005, Mapoly0113s0057, Mapoly0136s0022, Mapoly0149s0009, Mapoly0179s0015, Mapoly0186s0005, Mapoly0195s0002

Vesicle trafficking > exocytic trafficking (20):
Mapoly0170s0008, Mapoly0159s0016, Mapoly0005s0055, Mapoly0097s0058, Mapoly0153s0012, Mapoly0113s0036, Mapoly0126s0022, Mapoly0058s0028, Mapoly0120s0028, Mapoly0036s0016, Mapoly0001s0359, Mapoly0134s0013, Mapoly0237s0001, Mapoly0013s0072, Mapoly0113s0010, Mapoly0055s0011, Mapoly0070s0084, Mapoly0006s0005, Mapoly0098s0037, Mapoly0101s0059
